A KEGG organism pathway
Organism: Arthrobacter jinronghuae (Prokaryotes > Bacteria > Actinomycetota > Arthrobacter)
The steps and any description are KEGG's general ones. This genome's genes are matched to them by orthology.
Only part of this genome's gene assignments is listed here.

Reaction sequence 1:
(1) D-Glucose 1-phosphate => dTDP-glucose. dTTP + D-Glucose 1-phosphate <=> Diphosphate + dTDP-glucose (R02328, EC 2.7.7.24). Catalysed by glucose-1-phosphate thymidylyltransferase: rfbA (N2K98_12160).
(2) dTDP-glucose => dTDP-4-oxo-6-deoxy-D-glucose. dTDP-glucose <=> dTDP-4-oxo-6-deoxy-D-glucose + H2O (R06513, EC 4.2.1.46). Catalysed by dTDP-glucose 4,6-dehydratase: rfbB (N2K98_12165).
(3) dTDP-4-oxo-6-deoxy-D-glucose <=> dTDP-4-dehydro-beta-L-rhamnose (R06514, EC 5.1.3.13). Catalysed by dTDP-4-dehydrorhamnose 3,5-epimerase/reductase: rfbD (N2K98_12170).
(4) dTDP-4-dehydro-beta-L-rhamnose => dTDP-L-rhamnose. dTDP-L-rhamnose + NADP+ <=> dTDP-4-dehydro-beta-L-rhamnose + NADPH + H+ (R02777, EC 1.1.1.133). Catalysed by dTDP-4-dehydrorhamnose 3,5-epimerase/reductase: rfbD.

Reaction sequence 2 (genes listed for only part of it):
(1) Sedoheptulose 7-phosphate <=> D-glycero-beta-D-manno-Heptose 7-phosphate (R05645, EC 5.3.1.28). Catalysed by D-sedoheptulose 7-phosphate isomerase: N2K98_16785.
(2) D-glycero-beta-D-manno-Heptose 7-phosphate => D-glycero-beta-D-manno-Heptose 1,7-bisphosphate. ATP + D-glycero-beta-D-manno-Heptose 7-phosphate <=> ADP + D-glycero-beta-D-manno-Heptose 1,7-bisphosphate (R05646, EC 2.7.1.167). Catalysed by D-beta-D-heptose 7-phosphate kinase / D-beta-D-heptose 1-phosphate adenosyltransferase: rfaE2 (N2K98_16790), rfaE2 (N2K98_16920).
(3) D-glycero-beta-D-manno-Heptose 1,7-bisphosphate => D-glycero-beta-D-manno-Heptose 1-phosphate. D-glycero-beta-D-manno-Heptose 1,7-bisphosphate + H2O <=> D-glycero-beta-D-manno-Heptose 1-phosphate + Orthophosphate (R05647, EC 3.1.3.82). Catalysed by D-glycero-D-manno-heptose 1,7-bisphosphate phosphatase: N2K98_16765.
(4) D-glycero-beta-D-manno-Heptose 1-phosphate => ADP-D-glycero-beta-D-manno-heptose. ATP + D-glycero-beta-D-manno-Heptose 1-phosphate <=> Diphosphate + ADP-D-glycero-beta-D-manno-heptose (R05644, EC 2.7.7.70). Catalysed by D-beta-D-heptose 7-phosphate kinase / D-beta-D-heptose 1-phosphate adenosyltransferase: rfaE2.
(5) ADP-D-glycero-beta-D-manno-heptose => ADP-L-glycero-beta-D-manno-heptose. Reaction R05176.

Reaction sequence 3 (genes listed for only part of it):
(1) Sedoheptulose 7-phosphate <=> D-glycero-alpha-D-manno-Heptose 7-phosphate (R09769, EC 5.3.1.28). Catalysed by D-sedoheptulose 7-phosphate isomerase: N2K98_16785.
(2) D-glycero-alpha-D-manno-Heptose 7-phosphate => D-glycero-alpha-D-manno-Heptose 1,7-bisphosphate. Reaction R09770.
(3) D-glycero-alpha-D-manno-Heptose 1,7-bisphosphate => D-glycero-alpha-D-manno-Heptose 1-phosphate. D-glycero-alpha-D-manno-Heptose 1,7-bisphosphate + H2O <=> D-glycero-alpha-D-manno-Heptose 1-phosphate + Orthophosphate (R09771, EC 3.1.3.83). Catalysed by D-glycero-D-manno-heptose 1,7-bisphosphate phosphatase: N2K98_16765.
(4) D-glycero-alpha-D-manno-Heptose 1-phosphate => GDP-D-glycero-alpha-D-manno-heptose. Reaction R09772.

Further reactions:
UDP-glucose => UDP-glucuronate. UDP-glucose + H2O + 2 NAD+ <=> UDP-glucuronate + 2 NADH + 2 H+ (R00286, EC 1.1.1.22). Catalysed by UDPglucose 6-dehydrogenase: N2K98_04805.
D-Mannose 1-phosphate <=> GDP-mannose. GTP + D-Mannose 1-phosphate <=> Diphosphate + GDP-mannose (R00885, EC 2.7.7.13). Catalysed by mannose-1-phosphate guanylyltransferase: N2K98_04280.
D-Glucose 1-phosphate <=> UDP-glucose. UTP + D-Glucose 1-phosphate <=> Diphosphate + UDP-glucose (R00289, EC 2.7.7.9). Catalysed by UTP--glucose-1-phosphate uridylyltransferase: galU (N2K98_12930).
N-Acetyl-alpha-D-glucosamine 1-phosphate => UDP-N-acetyl-alpha-D-glucosamine. UTP + N-Acetyl-alpha-D-glucosamine 1-phosphate <=> Diphosphate + UDP-N-acetyl-alpha-D-glucosamine (R00416, EC 2.7.7.23). Catalysed by bifunctional UDP-N-acetylglucosamine pyrophosphorylase / glucosamine-1-phosphate N-acetyltransferase: glmU (N2K98_04680).

The pathway described above: O-Antigen nucleotide sugar biosynthesis - Arthrobacter jinronghuae
KEGG pathway ajr00541
Class: Metabolism > Glycan biosynthesis and metabolism

Modules complete in this genome:
dTDP-L-Rha biosynthesis, Glc-1P => dTDP-L-Rha (M00793)
